# Necroptosis - Zonotrichia leucophrys gambelii (white-crowned sparrow)
KEGG pathway zle04217
Organism: Zonotrichia leucophrys gambelii (white-crowned sparrow) (Eukaryotes > Animals > Birds > Passeriformes)
Genes are placed on KEGG's reference pathway by orthology. The organism may not use every step.
Only part of this genome's gene assignments is listed here.
Class: Cellular Processes > Cell growth and death

Interactions and regulation (reference wiring, genes placed by orthology):
  Key: -> activation, -| inhibition, => induced expression, =| repressed expression, --- binding, -+- dissociation, ..> indirect effect, -/- lost interaction, ... state change.
  CYBB -> CAMK2D group (CAMK2D, CAMK2G, CAMK2A, CAMK2B)
  CAMK2D group -> the complex of SLC25A4/SLC25A6/SLC25A5 + VDAC1/VDAC2/VDAC3 + PPID (indirect effect)
  TNFSF10 -> TNFRSF10B
  TNFRSF10B -> RIPK1
  TNFRSF1A -> TRADD
  TRADD --- TRAF2/TRAF5; RIPK1
  TRAF2/TRAF5 --- the complex of BIRC2/XIAP + 135442984 [RBCK1]
  the complex of BIRC2/XIAP + 135442984 [RBCK1] -| RIPK1 (ubiquitination)
  135442984 [RBCK1] --- BIRC2/XIAP; SPATA2L/SPATA2
  SPATA2L/SPATA2 -> CYLD/135444706 [CYLD]
  CYLD/135444706 [CYLD] -> RIPK1
  the complex of VDAC1/VDAC2/VDAC3 + PPID --- SLC25A4/SLC25A6/SLC25A5
  FASLG -> FAS
  IFNG group (IFNG, 135460180 [IFNA], 135459301 [IFNB], 135459544 [IFNB], 135459800 [IFNB]) -> IFNAR1 group (IFNAR1, IFNAR2, IFNGR1, IFNGR2)
  IFNAR1 group -> JAK1 group (JAK1, JAK2, JAK3, TYK2)
  JAK1 group -> STAT1 group (STAT1, STAT2, STAT3, STAT4, STAT6, 135458505 [STAT5B])
  STAT1 group => EIF2AK2; RIPK1
  RIPK1 -| SLC25A4/SLC25A6/SLC25A5 (indirect effect)
  EIF2AK2 -> RIPK1
  SQSTM1 -> RIPK1
  HSP90AB1/HSP90AA1 -> RIPK1
  Calcium cation -> 135448091 [PLA2G4]/135448092 [PLA2G4]/135448642 [PLA2G4]; CAPN11/CAPN1/CAPN2
  MAPK10/MAPK8/MAPK9 -| FTH1/135460833 [FTH1] (indirect effect)
  PARP1 -> Calcium cation
  CAPN11/CAPN1/CAPN2 -> BID
  BID -> BAX
  BAX -> AIFM1
  TLR3 -> TICAM1
  BCL2 -| BAX
  HSP90AB1/HSP90AA1 -> MLKL
  MLKL -> PGAM5
  PGAM5 -> DNM1L (dephosphorylation)
  135442410 [H2A] group (135442410 [H2A], 135442412 [H2A], 135442413 [H2A], 135442414 [H2A], 135442415 [H2A], 135442416 [H2A], 135442417 [H2A], 135442419 [H2A], 135442420 [H2A], 135442421 [H2A], 135446628 [H2A], 135447341 [H2A], 135449594 [H2A], 135453348 [H2A], 135453893 [H2A], 135456983 [H2A], 135457548 [H2A]) --- the complex of AIFM1 + PPIA
  CHMP2A group (CHMP2A, CHMP2B, CHMP3, CHMP4C, CHMP6, VPS4B, VPS4A, CHMP1B, CHMP1A, CHMP5, CHMP7) --- MLKL
  MLKL -> TRPM7

Genes:
  GLUD1 (135449520): glutamate dehydrogenase (NAD(P)+) [K00261; EC 1.4.1.3]
  FTH1 (135449013): ferritin heavy chain [K00522; EC 1.16.3.1]
  135460833: ferritin heavy chain [K00522; EC 1.16.3.1]
  PYGB (135446097): glycogen phosphorylase [K00688; EC 2.4.1.1]
  PYGL (135449214): glycogen phosphorylase [K00688; EC 2.4.1.1]
  135460225: glycogen phosphorylase [K00688; EC 2.4.1.1]
  CAPN11 (135445800): calpain-1 [K01367; EC 3.4.22.52]
  CAPN1 (135460334): calpain-1 [K01367; EC 3.4.22.52]
  GLUL (135450798): glutamine synthetase [K01915; EC 6.3.1.2]
  135455090: glutamine synthetase [K01915; EC 6.3.1.2]
  BAX (135460840): apoptosis regulator BAX [K02159]
  BCL2 (135444168): apoptosis regulator Bcl-2 [K02161]
  FADD (135449046): FAS-associated death domain protein [K02373]
  RIPK1 (135444142): receptor-interacting serine/threonine-protein kinase 1 [K02861; EC 2.7.11.1]
  TNFRSF1A (135452564): tumor necrosis factor receptor superfamily member 1A [K03158]
  TRADD (135452931): tumor necrosis factor receptor type 1-associated DEATH domain protein [K03171]
  TRAF2 (135454871): TNF receptor-associated factor 2 [K03173; EC 2.3.2.27]
  PPIA (135456830): peptidyl-prolyl cis-trans isomerase A (cyclophilin A) [K03767; EC 5.2.1.8]
  CAPN2 (135446046): calpain-2 [K03853; EC 3.4.22.53]
  HSP90AB1 (135445804): molecular chaperone HtpG [K04079]
  HSP90AA1 (135448023): molecular chaperone HtpG [K04079]
  FASLG (135451174): tumor necrosis factor ligand superfamily member 6 [K04389]
  FAS (135449787): tumor necrosis factor receptor superfamily member 6 [K04390]
  MAPK10 (135446814): mitogen-activated protein kinase 8/9/10 (c-Jun N-terminal kinase) [K04440; EC 2.7.11.24]
  MAPK8 (135449374): mitogen-activated protein kinase 8/9/10 (c-Jun N-terminal kinase) [K04440; EC 2.7.11.24]
  MAPK9 (135453475): mitogen-activated protein kinase 8/9/10 (c-Jun N-terminal kinase) [K04440; EC 2.7.11.24]
  JAK2 (135459375): Janus kinase 2 [K04447; EC 2.7.10.2]
  CAMK2D (135447020): calcium/calmodulin-dependent protein kinase (CaM kinase) II [K04515; EC 2.7.11.17]
  CAMK2G (135449806): calcium/calmodulin-dependent protein kinase (CaM kinase) II [K04515; EC 2.7.11.17]
  CAMK2A (135453558): calcium/calmodulin-dependent protein kinase (CaM kinase) II [K04515; EC 2.7.11.17]
  CAMK2B (135456863): calcium/calmodulin-dependent protein kinase (CaM kinase) II [K04515; EC 2.7.11.17]
  IL1B (135456829): interleukin 1 beta [K04519]
  IFNG (135456948): interferon gamma [K04687]
  STAT3 (135458364): signal transducer and activator of transcription 3 [K04692]
  TNFSF10 (135451551): tumor necrosis factor ligand superfamily member 10 [K04721]
  TNFRSF10B (135456843): tumor necrosis factor receptor superfamily member 10A/B [K04722]
  CFLAR (135450167): CASP8 and FADD-like apoptosis regulator [K04724]
  XIAP (135447999): E3 ubiquitin-protein ligase XIAP [K04725; EC 2.3.2.27]
  BID (135459564): BH3 interacting domain death agonist [K04726]
  AIFM1 (135447831): apoptosis-inducing factor 1 [K04727; EC 1.-.-.-]
  TRPM7 (135452094): transient receptor potential cation channel subfamily M member 7 [K04982; EC 2.7.11.1]
  IFNAR1 (135443822): interferon receptor 1 [K05130]
  IFNAR2 (135443845): interferon receptor 2 [K05131]
  IFNGR1 (135445607): interferon gamma receptor 1 [K05132]
  IFNGR2 (135443798): interferon gamma receptor 2 [K05133]
  TLR3 (135447288): toll-like receptor 3 [K05401]
  135460180: interferon alpha [K05414]
  135459301: interferon-like [K05415]
  135459544: interferon-like [K05415]
  135459800: interferon-like [K05415]
  TICAM1 (135458889): toll-like receptor adapter molecule 1 [K05842]
  VDAC1 (135453647): voltage-dependent anion channel protein 1 [K05862]
  SLC25A4 (135446575): solute carrier family 25 (mitochondrial adenine nucleotide translocator), member 4/5/6/31 [K05863]
  SLC25A6 (135446993): solute carrier family 25 (mitochondrial adenine nucleotide translocator), member 4/5/6/31 [K05863]
  SLC25A5 (135447567): solute carrier family 25 (mitochondrial adenine nucleotide translocator), member 4/5/6/31 [K05863]
  PPID (135446647): peptidyl-prolyl isomerase D [K05864; EC 5.2.1.8]
  135444706: ubiquitin carboxyl-terminal hydrolase CYLD [K08601; EC 3.4.19.12]
  CYLD (135452640): ubiquitin carboxyl-terminal hydrolase CYLD [K08601; EC 3.4.19.12]
  MLKL (135452854): mixed lineage kinase domain-like [K08849; EC 2.7.11.1]
  TRAF5 (135445894): TNF receptor-associated factor 5 [K09849]
  TLR4 (135454965): toll-like receptor 4 [K10160]
  135442984: RanBP-type and C3HC4-type zinc finger-containing protein 1 [K10630; EC 2.3.2.31]
  HMGB1 (135449523): high mobility group protein B1 [K10802]
  JAK1 (135450862): Janus kinase 1 [K11217; EC 2.7.10.2]
  JAK3 (135459018): Janus kinase 3 [K11218; EC 2.7.10.2]
  TYK2 (135460456): non-receptor tyrosine-protein kinase TYK2 [K11219; EC 2.7.10.2]
  STAT1 (135450153): signal transducer and activator of transcription 1 [K11220]
  STAT2 (135459115): signal transducer and activator of transcription 2 [K11221]
  STAT4 (135450154): signal transducer and activator of transcription 4 [K11222]
  135458505: signal transducer and activator of transcription 5B [K11224]
  STAT6 (135459098): signal transducer and activator of transcription 6 [K11225]
  135442410: histone H2A-IV [K11251]
  135442412: histone H2A.J [K11251]
  135442413: histone H2A [K11251]
  135442414: histone H2A-IV [K11251]
  135442415: histone H2A-IV-like [K11251]
  135442416: histone H2A-IV-like [K11251]
  135442417: histone H2A type 2-C [K11251]
  135442419: histone H2A type 2-C [K11251]
  135442420: histone H2A-IV-like [K11251]
  135442421: histone H2A-IV [K11251]
  135446628: histone H2A-beta, sperm-like [K11251]
  135447341: histone H2A.Z isoform X1 [K11251]
  135449594: core histone macro-H2A.2 [K11251]
  135453348: histone H2A type 2-B [K11251]
  135453893: core histone macro-H2A.1 isoform X1 [K11251]
  135456983: histone H2A.V [K11251]
  135457548: histone H2A [K11251]
  TNFAIP3 (135444891): tumor necrosis factor, alpha-induced protein 3 [K11859; EC 3.4.19.12]
  CHMP2A (135460497): charged multivesicular body protein 2A [K12191]
  CHMP2B (135454703): charged multivesicular body protein 2B [K12192]
  CHMP3 (135447144): charged multivesicular body protein 3 [K12193]
  CHMP6 (135455477): charged multivesicular body protein 6 [K12195]
  VPS4B (135444165): vacuolar protein-sorting-associated protein 4 [K12196]
  VPS4A (135452731): vacuolar protein-sorting-associated protein 4 [K12196]
  CHMP1B (135447644): charged multivesicular body protein 1 [K12197]
  CHMP1A (135452586): charged multivesicular body protein 1 [K12197]
  CHMP5 (135444252): charged multivesicular body protein 5 [K12198]
  SMPD1 (135443961): sphingomyelin phosphodiesterase [K12350; EC 3.1.4.12]
  SQSTM1 (135453574): sequestosome 1 [K14381]
  VDAC2 (135449329): voltage-dependent anion channel protein 2 [K15040]
  VDAC3 (135456824): voltage-dependent anion channel protein 3 [K15041]
  CHMP7 (135456857): charged multivesicular body protein 7 [K15053]
  PGAM5 (135454653): serine/threonine-protein phosphatase PGAM5 [K15637; EC 3.1.3.16]
  BIRC2 (135450409): baculoviral IAP repeat-containing protein 2/3 [K16060]
  EIF2AK2 (135445758): eukaryotic translation initiation factor 2-alpha kinase 2 [K16195; EC 2.7.11.1]
  135448091: cytosolic phospholipase A2 epsilon-like [K16342; EC 3.1.1.4]
  135448092: cytosolic phospholipase A2 epsilon-like [K16342; EC 3.1.1.4]
  135448642: cytosolic phospholipase A2 epsilon-like [K16342; EC 3.1.1.4]
  DNM1L (135460796): dynamin 1-like protein [K17065; EC 3.6.5.5]
  SPATA2L (135452969): spermatogenesis-associated protein 2 [K17595]
  SPATA2 (135456114): spermatogenesis-associated protein 2 [K17595]
  CYBB (135444029): NADPH oxidase 2 [K21421; EC 1.-.-.-]
  PARP1 (135446068): poly [ADP-ribose] polymerase 1 [K24070; EC 2.4.2.30]
  CHMP4C (135444520): charged multivesicular body protein 4C [K24782]
